Organism: Manihot esculenta. PlantSEED functional roles with their genes and reactions; genes were assigned by protein similarity to curated Arabidopsis enzymes.

1-aminocyclopropane-1-carboxylate synthase (EC 4.4.1.14)
  genes: cassava4.1_006665m, cassava4.1_033963m, cassava4.1_030220m, cassava4.1_032007m, cassava4.1_028340m, cassava4.1_031356m, cassava4.1_032631m, cassava4.1_025539m
  S-Adenosyl-L-methionine <=> H+ + 5-Methylthioadenosine + 1-Aminocyclopropane-1-carboxylate
5'-methylthioadenosine nucleosidase (EC 3.2.2.16)
  genes: cassava4.1_014161m
  H2O + 5-Methylthioadenosine <=> Adenine + 5-Methylthio-D-ribose
5-methylthioribose kinase (EC 2.7.1.100)
  genes: cassava4.1_008528m, cassava4.1_008531m, cassava4.1_008547m
  ATP + 5-Methylthio-D-ribose <=> ADP + H+ + methylthioribose-1-phosphate
Methylthioribose-1-phosphate isomerase (EC 5.3.1.23)
  genes: cassava4.1_009634m
  methylthioribose-1-phosphate <=> methylthioribulose-1-phosphate
Methylthioribulose-1-phosphate dehydratase (EC 4.2.1.109)
  genes: cassava4.1_005485m, cassava4.1_005410m, cassava4.1_032598m
  methylthioribulose-1-phosphate => H2O + 2,3-diketo5-methylthio-1-phosphopentane
2,3-diketo-5-methylthiopentyl-1-phosphate enolase-phosphatase (EC 3.1.3.77)
  genes: cassava4.1_005485m, cassava4.1_005410m, cassava4.1_032598m
  2,3-diketo5-methylthio-1-phosphopentane <=> 2-Hydroxy-3-keto-5-methylthiopentenyl-1-phosphate
  H2O + 2-Hydroxy-3-keto-5-methylthiopentenyl-1-phosphate => Phosphate + 1,2-dihydroxy-3-keto-5-methylthiopentene
1,2-dihydroxy-3-keto-5-methylthiopentene dioxygenase (EC 1.13.11.54)
  genes: cassava4.1_015846m, cassava4.1_017084m
  O2 + 1,2-dihydroxy-3-keto-5-methylthiopentene => Formate + 2 H+ + 4-methylthio 2-oxobutyrate
Adenosylhomocysteinase (EC 3.3.1.1)
  genes: cassava4.1_006498m, cassava4.1_006508m
  H2O + S-Adenosyl-homocysteine <=> Homocysteine + Adenosine
Homocysteine S-methyltransferase (EC 2.1.1.10)
  genes: cassava4.1_011199m, cassava4.1_011139m, cassava4.1_011730m, cassava4.1_011630m, cassava4.1_011138m
  S-Adenosyl-L-methionine + Homocysteine <=> S-Adenosyl-homocysteine + L-Methionine + H+
  Homocysteine + S-Methyl-L-methionine <=> 2 L-Methionine + H+
S-adenosylmethionine synthetase (EC 2.5.1.6)
  genes: cassava4.1_009247m, cassava4.1_009245m, cassava4.1_009260m, cassava4.1_009030m, cassava4.1_009356m, cassava4.1_020906m
  H2O + ATP + L-Methionine => Phosphate + PPi + S-Adenosyl-L-methionine
Homoserine kinase (EC 2.7.1.39)
  genes: cassava4.1_010180m
  ATP + L-Homoserine <=> ADP + H+ + O-Phospho-L-homoserine
Cystathionine beta-lyase (EC 4.4.1.8)
  genes: cassava4.1_029606m, cassava4.1_007019m
  H2O + L-Cystathionine <=> NH3 + Pyruvate + Homocysteine
5-methyltetrahydropteroyltriglutamate--homocysteine methyltransferase (EC 2.1.1.14)
  genes: cassava4.1_001802m, cassava4.1_001712m, cassava4.1_002156m
  Homocysteine + 5-Methyltetrahydropteroyltri-L-glutamate => L-Methionine + tetrahydropteroyl tri-L-glutamate
  Homocysteine + 5-Methyltetrahydrofolate => L-Methionine + Tetrahydrofolate
Methionine S-methyltransferase (EC 2.1.1.12)
  genes: cassava4.1_000661m, cassava4.1_000665m
  S-Adenosyl-L-methionine + L-Methionine <=> S-Adenosyl-homocysteine + S-Methyl-L-methionine
Cysteine synthase (EC 2.5.1.47)
  genes: cassava4.1_012113m, cassava4.1_022103m, cassava4.1_023107m, cassava4.1_011809m, cassava4.1_011826m, cassava4.1_011822m, cassava4.1_009789m, cassava4.1_010021m
  Acetyl-CoA + L-Serine + H2S <=> CoA + Acetate + L-Cysteine
Serine acetyltransferase (EC 2.3.1.30)
  genes: cassava4.1_011032m, cassava4.1_009565m, cassava4.1_010801m, cassava4.1_034339m
  Acetyl-CoA + L-Serine + H2S <=> CoA + Acetate + L-Cysteine

PlantSEED subsystem: Methionine and cysteine metabolism.
Class: Amino acids
MetaCyc pathways covered: S-adenosyl-L-methionine cycle II; S-methyl-L-methionine cycle; L-methionine biosynthesis II (plants); homocysteine and cysteine interconversion